A KEGG organism pathway
Organism: Fretibacterium fastidiosum (Prokaryotes > Bacteria > Synergistota > Fretibacterium)
Genes are placed on KEGG's reference pathway by orthology. The organism may not use every step.
Only part of this genome's gene assignments is listed here.

Reaction sequence 1 (genes listed for only part of it):
1) UMP <=> UDP. ATP + UMP <=> ADP + UDP (R00158, EC 2.7.4.22). Catalysed by uridylate kinase: SY1_07490.
2) UDP <=> UTP. Reaction R00156.
3) UTP => CTP. ATP + UTP + Ammonia <=> ADP + Orthophosphate + CTP (R00571, EC 6.3.4.2). Catalysed by CTP synthase: SY1_08170. Alternatively: ATP + UTP + L-Glutamine + H2O <=> ADP + Orthophosphate + CTP + L-Glutamate (R00573, EC 6.3.4.2). Catalysed by CTP synthase: SY1_08170.
4) CTP <=> CDP. Reaction R00570.

Further reactions:
* 3-Ureidopropionate => beta-Alanine. 3-Ureidopropionate + H2O <=> beta-Alanine + CO2 + Ammonia (R00905, EC 3.5.1.6). Catalysed by beta-ureidopropionase / N-carbamoyl-L-amino-acid hydrolase: SY1_07900.
* (R)-3-Ureidoisobutyrate => (R)-3-Amino-2-methylpropanoate. (R)-3-Ureidoisobutyrate + H2O <=> (R)-3-Amino-2-methylpropanoate + CO2 + Ammonia (R04666, EC 3.5.1.6). Catalysed by beta-ureidopropionase / N-carbamoyl-L-amino-acid hydrolase: SY1_07900.
* N-Carbamoyl-L-aspartate <=> (S)-Dihydroorotate. (S)-Dihydroorotate + H2O <=> N-Carbamoyl-L-aspartate (R01993, EC 3.5.2.3). Catalysed by dihydroorotase: SY1_07890.
* (S)-Dihydroorotate <=> Orotate. (S)-Dihydroorotate + NAD+ <=> Orotate + H+ + NADH (R01869, EC 1.3.1.14). Catalysed by dihydroorotate dehydrogenase electron transfer subunit: SY1_07920; dihydroorotate dehydrogenase (NAD+) catalytic subunit: SY1_07910.
* Orotate + 5-Phospho-alpha-D-ribose 1-diphosphate <=> Orotidine 5'-phosphate. Orotidine 5'-phosphate + Diphosphate <=> Orotate + 5-Phospho-alpha-D-ribose 1-diphosphate (R01870, EC 2.4.2.10). Catalysed by orotate phosphoribosyltransferase: SY1_10600.
* dUTP => dUMP. dUTP + H2O <=> dUMP + Diphosphate (R02100, EC 3.6.1.23). Catalysed by dUTP diphosphatase: SY1_00120.
* Uracil => UMP. UMP + Diphosphate <=> Uracil + 5-Phospho-alpha-D-ribose 1-diphosphate (R00966, EC 2.4.2.9). Catalysed by uracil phosphoribosyltransferase: SY1_11160.
* UMP => Uridine. UMP + H2O <=> Uridine + Orthophosphate (R00963, EC 3.1.3.5). Catalysed by 5'-nucleotidase / UDP-sugar diphosphatase: SY1_15220.
* Uridine => UMP. ATP + Uridine <=> ADP + UMP (R00964, EC 2.7.1.48). Catalysed by uridine kinase: SY1_18770.
* Uridine => UMP. UTP + Uridine <=> UDP + UMP (R00967). Catalysed by uridine kinase: SY1_18770.
* Uridine => UMP. GTP + Uridine <=> GDP + UMP (R00968, EC 2.7.1.48). Catalysed by uridine kinase: SY1_18770.
* Uridine => UMP. ITP + Uridine <=> IDP + UMP (R00970). Catalysed by uridine kinase: SY1_18770.
* Uridine => UMP. dGTP + Uridine <=> dGDP + UMP (R01880). Catalysed by uridine kinase: SY1_18770.
* Uridine => UMP. dTTP + Uridine <=> dTDP + UMP (R02097). Catalysed by uridine kinase: SY1_18770.
* Uridine => UMP. dCTP + Uridine <=> dCDP + UMP (R02327). Catalysed by uridine kinase: SY1_18770.
* Uridine => UMP. dUTP + Uridine <=> dUDP + UMP (R02332). Catalysed by uridine kinase: SY1_18770.
* dUMP => Deoxyuridine. dUMP + H2O <=> Deoxyuridine + Orthophosphate (R02102, EC 3.1.3.5). Catalysed by 5'-nucleotidase / UDP-sugar diphosphatase: SY1_15220.
* dTMP => Thymidine. dTMP + H2O <=> Thymidine + Orthophosphate (R01569, EC 3.1.3.5). Catalysed by 5'-nucleotidase / UDP-sugar diphosphatase: SY1_15220.
* dTTP => dTMP. dTTP + H2O <=> dTMP + Diphosphate (R11323, EC 3.6.1.-). Catalysed by nucleoside triphosphate pyrophosphatase: SY1_22870.
* UTP => UMP. UTP + H2O <=> UMP + Diphosphate (R00662, EC 3.6.1.-). Catalysed by nucleoside triphosphate pyrophosphatase: SY1_22870.
* UTP => dUTP. UTP + Formate <=> dUTP + CO2 + H2O (R11635, EC 1.1.98.6). Catalysed by ribonucleoside-triphosphate reductase (formate): SY1_17350.
* CTP => CMP. CTP + H2O <=> CMP + Diphosphate (R00515, EC 3.6.1.-). Catalysed by nucleoside triphosphate pyrophosphatase: SY1_22870.
* Cytidine => CMP. ATP + Cytidine <=> ADP + CMP (R00513, EC 2.7.1.48). Catalysed by uridine kinase: SY1_18770.
* CMP => Cytidine. CMP + H2O <=> Cytidine + Orthophosphate (R00511, EC 3.1.3.5). Catalysed by 5'-nucleotidase / UDP-sugar diphosphatase: SY1_15220.
* Cytidine => CMP. UTP + Cytidine <=> UDP + CMP (R00516). Catalysed by uridine kinase: SY1_18770.
* dCMP => Deoxycytidine. dCMP + H2O <=> Deoxycytidine + Orthophosphate (R01664, EC 3.1.3.5). Catalysed by 5'-nucleotidase / UDP-sugar diphosphatase: SY1_15220.
* dCTP => dUTP. dCTP + H2O <=> dUTP + Ammonia (R02325, EC 3.5.4.13). Catalysed by dCTP deaminase: SY1_00700.
* Cytidine => CMP. GTP + Cytidine <=> GDP + CMP (R00517, EC 2.7.1.48). Catalysed by uridine kinase: SY1_18770.
* Cytidine => CMP. dATP + Cytidine <=> dADP + CMP (R01548). Catalysed by uridine kinase: SY1_18770.
* Cytidine => CMP. dGTP + Cytidine <=> dGDP + CMP (R02091). Catalysed by uridine kinase: SY1_18770.
* Cytidine => CMP. dCTP + Cytidine <=> dCDP + CMP (R02371). Catalysed by uridine kinase: SY1_18770.
* Cytidine => CMP. dUTP + Cytidine <=> dUDP + CMP (R02372). Catalysed by uridine kinase: SY1_18770.
* CTP => dCTP. CTP + Formate <=> dCTP + CO2 + H2O (R11636, EC 1.1.98.6). Catalysed by ribonucleoside-triphosphate reductase (formate): SY1_17350.
* 2',3'-Cyclic UMP => 3'-UMP. 2',3'-Cyclic UMP + H2O <=> 3'-UMP (R03538, EC 3.1.4.16). Catalysed by 2',3'-cyclic-nucleotide 2'-phosphodiesterase: SY1_00190.
* 2',3'-Cyclic CMP => 3'-CMP. 2',3'-Cyclic CMP + H2O <=> 3'-CMP (R03929, EC 3.1.4.16). Catalysed by 2',3'-cyclic-nucleotide 2'-phosphodiesterase: SY1_00190.

Name of this pathway: Pyrimidine metabolism - Fretibacterium fastidiosum
KEGG pathway sbr00240
Class: Metabolism > Nucleotide metabolism
